AGORA2 Cedecea davisae DSM 4568: genome-scale metabolic model of Cedecea davisae DSM 4568 (version 2.01)
AGORA2 reconstructs the metabolism of human-associated microbes: drafts from KBase/ModelSEED refined with the DEMETER pipeline (Heinken et al. 2023, PMID 36658342).

The model has 1906 reactions, 1591 metabolites and 952 genes. Metabolites by compartment: cytosol 1225, extracellular space 183, periplasm 183.

Subsystems (reactions, genes):
- Transport, periplasmatic: 393, 0
- Exchange/demand reaction: 201, 104
- Glycerophospholipid metabolism: 193, 29
- Fatty acid synthesis: 130, 14
- Nucleotide interconversion: 84, 52
- Cell wall biosynthesis: 49, 26
- Arginine and proline metabolism: 37, 44
- Glycolysis/gluconeogenesis: 36, 51
- Folate metabolism: 31, 31
- Valine, leucine, and isoleucine metabolism: 30, 33
- Lipopolysaccharide biosynthesis: 30, 23
- Methionine and cysteine metabolism: 28, 36
- Pyruvate metabolism: 27, 34
- Glycine, serine, alanine, and threonine metabolism: 26, 34
- Reactions with no subsystem: 26, 6
- Pyrimidine synthesis: 24, 18
- Ubiquinone and other terpenoid-quinone biosynthesis: 23, 19
- Citric acid cycle: 23, 35
- Starch and sucrose metabolism: 23, 22
- Pentose phosphate pathway: 22, 28
- Biotin metabolism: 19, 12
- Histidine metabolism: 19, 18
- Peptide metabolism: 18, 8
- NAD metabolism: 18, 21
- Phenylalanine metabolism: 17, 23
- Vitamin B12 metabolism: 15, 8
- Aminosugar metabolism: 15, 14
- Pyrimidine catabolism: 15, 11
- Vitamin B2 metabolism: 14, 13
- Terpenoid backbone biosynthesis: 14, 8
- Fructose and mannose metabolism: 14, 17
- CoA synthesis: 13, 11
- Propanoate metabolism: 13, 16
- Vitamin B6 metabolism: 13, 15
- Tryptophan metabolism: 13, 14
- Pentose and glucuronate interconversions: 13, 19
- Purine synthesis: 13, 11
- Alanine and aspartate metabolism: 13, 19
- Purine catabolism: 12, 13
- Lysine metabolism: 11, 11
- Fatty acid oxidation: 11, 9
- Thiamine metabolism: 11, 11
- Glutamate metabolism: 10, 13
- Glutathione metabolism: 9, 15
- Heme synthesis: 9, 9
- Inositol phosphate metabolism: 8, 6
- Butanoate metabolism: 8, 7
- Sulfur metabolism: 8, 10
- Galactose metabolism: 8, 9
- Glyoxylate and dicarboxylate metabolism: 8, 19
- Tyrosine metabolism: 7, 12
- Drug metabolism: 7, 2
- Urea cycle: 6, 10
- Plant polysaccharide degradation: 5, 4
- Unassigned: 5, 5
- Ascorbate and aldarate metabolism: 4, 5
- Beta-alanine metabolism: 4, 6
- Nucleotide salvage pathway: 4, 5
- Others: 4, 7
- Cholesterol metabolism: 4, 3
- Selenoamino acid metabolism: 4, 6
- Benzoate degradation: 3, 5
- Methane metabolism: 3, 2
- Tetrahydrobiopterin metabolism: 3, 3
- ROS detoxification: 3, 6
- Aminobenzoate degradation: 2, 2
- Nucleotide sugar metabolism: 2, 3
- tRNA Charging: 2, 2
- Miscellaneous: 2, 4
- Nitrogen metabolism: 2, 1
- CoA catabolism: 2, 2
- Vitamin A metabolism: 2, 4
- Tropane, piperidine and pyridine alkaloid biosynthesis: 1, 1
- Biosynthesis of siderophore group nonribosomal peptides: 1, 3
- Squalene and cholesterol synthesis: 1, 1
- O-glycan degradation: 1, 2
- Oxidative phosphorylation: 1, 1
- Lipoate metabolism: 1, 2
- Carbon fixation in photosynthetic organisms: 1, 1
- Bile acid synthesis: 1, 3

Biomass reaction biomass384: 0.0030965 10-Formyltetrahydrofolate + 0.0030965 2-Demethylmenaquinone 8 + 0.0030965 5-Methyltetrahydrofolate + 0.0030965 acyl carrier protein + 0.025011 Peptidoglycan polymer (n subunits) + 0.0030965 Adenosylcobalamin + 0.42793 L-alanine + 0.0030965 S-Adenosyl-L-methionine + 0.2467 L-arginine + 0.20083 L-asparagine + 0.20083 L-aspartate + 40.1102 ATP + 0.0030965 calcium(2+) + 0.0030965 Chloride + 0.010648 cardiolipin (tetraoctadecanoyl, n-C18:0) + 0.010648 cardiolipin (14-methyl-hexadecanoyl, anteiso-C17) + 0.010648 cardiolipin (15-methyl-hexadecanoyl, iso-C17) + 0.0030965 Coenzyme A + 0.0030965 Co2+ + 0.025011 core oligosaccharide lipid A + 0.084104 CTP + 0.0030965 Cu2+ + 0.076146 L-cysteine + 0.014628 dATP + 0.017411 dCTP + 0.017411 dGTP + DNA replication + 0.02504 dTDP-L-rhamnose + 0.014628 dTTP + 0.0030965 Flavin adenine dinucleotide oxidized + 0.0030965 Fe2+ + 0.0030965 Fe3+ + 0.21909 L-glutamine + 0.21909 L-glutamate + 0.50987 Glycine + 0.0030965 Reduced glutathione + 0.13541 GTP + 35.5403 Water + 0.079264 L-histidine + 0.2418 L-isoleucine + 0.0030965 potassium + 0.02504 KDO(2)-lipid IV(A) with laurate + 0.37539 L-leucine + 0.28544 L-lysine + 0.1278 L-methionine + 0.0030965 magnesium + 0.0030965 Mn2+ + 0.0030965 Menaquinone 8 + 0.0030965 Nicotinamide adenine dinucleotide + 0.0030965 Nicotinamide adenine dinucleotide phosphate + 0.010648 phosphatidylethanolamine (dioctadecanoyl, n-C18:0) + 0.010648 Phosphatidylethanolamine (14-methyl-hexadecanoyl, anteiso-C17) + 0.010648 Phosphatidylethanolamine (15-methyl-hexadecanoyl, iso-C17) + 0.010648 Phosphatidylglycerol (dioctadecanoyl, n-C18:0) + 0.010648 Phosphatidylglycerol (14-methyl-hexadecanoyl, anteiso-C17) + 0.010648 Phosphatidylglycerol (15-methyl-hexadecanoyl, iso-C17) + 0.15452 L-phenylalanine + 0.0030965 Protoheme + 0.18435 L-proline + Protein biosynthesis + 0.0030965 Putrescine + 0.0030965 Pyridoxal 5-phosphate + 0.0030965 Ubiquinone-8 + 0.0030965 Riboflavin + RNA transcription + 0.17946 L-serine + 0.0030965 Siroheme + 0.0030965 sulfate + 0.0030965 Spermidine + 0.0030965 5,6,7,8-Tetrahydrofolate + 0.0030965 Thiamine diphosphate + 0.21107 L-threonine + 0.047202 L-tryptophan + 0.12068 L-tyrosine + 0.025011 Undecaprenyl diphosphate + 0.090832 UTP + 0.35223 L-valine + 0.0030965 Zinc => 0.025011 Peptidoglycan polymer (n-1 subunits) + 40 ADP + 0.0030965 apoprotein + Produced biomass + 0.0030965 Cobinamide + 0.0030965 5,6-Dimethylbenzimidazole + 40 proton + 39.9969 hydrogenphosphate + 0.4846 Diphosphate